Phytoene biosynthesis in Mycobacterium bourgelatii

Class: Carotenoid biosynthesis. Proteins placed by automatic annotation (unreviewed entries).

Other members. Genes: MBOU_15810 (A0A7I9YLM7)
